# Biosynthesis of various antibiotics - Thermomonospora curvata
KEGG pathway tcu00998
Organism: Thermomonospora curvata (Prokaryotes > Bacteria > Actinomycetota > Thermomonospora)
Derived from the reference map by orthology, which does not show that the pathway is active here.
Class: Metabolism > Biosynthesis of other secondary metabolites

Reactions:
Anthraniloyl-CoA => 2-Methylquinolin-4-ol. Anthraniloyl-CoA + 2 Malonyl-CoA <=> 2-Methylquinolin-4-ol + 3 CO2 + 3 CoA (R12049, EC 2.3.1.-). Catalysed by acyl carrier protein: Tcur_1639, Tcur_0219.
O-Phospho-L-serine => N-[(2S)-2-Amino-2-carboxyethyl]-L-glutamate. O-Phospho-L-serine + L-Glutamate <=> N-[(2S)-2-Amino-2-carboxyethyl]-L-glutamate + Orthophosphate (R11705, EC 2.5.1.140). Catalysed by N-(2-amino-2-carboxyethyl)-L-glutamate synthase: Tcur_1884.
